XMP biosynthesis via de novo pathway in Corynebacterium gallinarum

Class: Purine metabolism. Proteins placed by automatic annotation (unreviewed entries).

Sub-pathway: XMP from IMP
Step 1 of 1: IMP dehydrogenase (EC 1.1.1.205). Genes: guaB (H9627_03605, A0A8I0HP06)
  IMP + NAD(+) + H2O = XMP + NADH + H(+) [RHEA:11708]
